Nitrate reduction (assimilation) in Paenacidovorax caeni

Class: Nitrogen metabolism. Proteins placed by automatic annotation (unreviewed entries).

Other members. Genes: SAMN04489707_100969 (A0A1I7H9Z1)
